Clusters of the STRING functional association network
Organism: Aegilops tauschii

MCM N-terminal domain, and CDC6 association with the ORC:origin complex: A0A452Y7A9 (DNA helicase); A0A452YL38 (CDT1 domain-containing protein); A0A452ZCK7 (DNA helicase); A0A453EVM1 (DNA helicase); A0A453FY81 (Cell division control protein); A0A453IXY1 (Uncharacterized protein); MCM7 (DNA replication licensing factor MCM7); A0A453LUG0 (AAA_16 domain-containing protein); A0A453PWZ4 (DNA helicase); A0A453QZC1 (Origin recognition complex subunit 1); A0A453RC60 (ORC_WH_C domain-containing protein)
MCM N-terminal domain: A0A452Y7A9 (DNA helicase); A0A452YL38 (CDT1 domain-containing protein); A0A452ZCK7 (DNA helicase); A0A453EVM1 (DNA helicase); MCM7 (DNA replication licensing factor MCM7); A0A453PWZ4 (DNA helicase)
CDC6 association with the ORC:origin complex: A0A453FY81 (Cell division control protein); A0A453IXY1 (Uncharacterized protein); A0A453LUG0 (AAA_16 domain-containing protein); A0A453QZC1 (Origin recognition complex subunit 1); A0A453RC60 (ORC_WH_C domain-containing protein)
Mixed, incl. Nucleoside diphosphate kinase, and Ribosomal protein S12, bacterial-type: A0A453D4T3 (30S ribosomal protein S15); A0A453HK88 (Nucleoside diphosphate kinase); A0A453J2R4 (Uncharacterized protein); A0A453KTJ2 (Uncharacterized protein); A0A453SVF5 (Ribosomal_S7 domain-containing protein)
Mixed, incl. CDC45-like protein, and MCM OB domain: A0A452YVI2 (Protein kinase domain-containing protein); A0A452ZAM7 (MCM domain-containing protein); A0A453DED6 (Uncharacterized protein); A0A453KCG7 (Uncharacterized protein); A0A453LH34 (Zf-primase domain-containing protein)
GINS complex, and Replication fork arrest: A0A452Z8S0 (Sld5 domain-containing protein); A0A452ZM25 (Sld5 domain-containing protein); A0A452ZUI9 (DNA replication complex GINS protein PSF2); A0A452ZYM1 (Uncharacterized protein); A0A453FQ27 (Sld5 domain-containing protein); A0A453FV14 (Uncharacterized protein); A0A453G0L6 (DNA polymerase); A0A453G6S6 (DNA replication complex GINS protein SLD5); A0A453IUM5 (CCHC-type domain-containing protein); A0A453KHN0 (WD_REPEATS_REGION domain-containing protein); A0A453QG77 (Uncharacterized protein)
Replication fork arrest, and CDC45 family: A0A452ZYM1 (Uncharacterized protein); A0A453FV14 (Uncharacterized protein); A0A453G0L6 (DNA polymerase); A0A453IUM5 (CCHC-type domain-containing protein); A0A453KHN0 (WD_REPEATS_REGION domain-containing protein)
Polymerase switching, and Epsilon DNA polymerase complex: A0A452YAR6 (DNA polymerase epsilon catalytic subunit); A0A452YKS8 (DNA ligase); A0A452YLK2 (Uncharacterized protein); A0A452YQ79 (Uncharacterized protein); A0A452YXX7 (DNA primase); A0A452ZMC0 (DNA_pol3_gamma3 domain-containing protein); FEN1 (Flap endonuclease 1); A0A452ZVC5 (DNA polymerase epsilon catalytic subunit); A0A453BV69 (Uncharacterized protein); A0A453CEA3 (Proliferating cell nuclear antigen); A0A453CUH2 (AAA domain-containing protein); A0A453E8X5 (DNA polymerase epsilon subunit); A0A453FGG3 (DNA_pol3_gamma3 domain-containing protein); A0A453H007 (CBFD_NFYB_HMF domain-containing protein); A0A453HGY0 (DNA_pol3_gamma3 domain-containing protein); A0A453HPT9 (Uncharacterized protein); A0A453IFS3 (AAA domain-containing protein); A0A453IGE6 (Uncharacterized protein); A0A453KKJ7 (Uncharacterized protein); A0A453LD09 (Uncharacterized protein); A0A453M142 (AAA domain-containing protein); FEN1-2 (Flap endonuclease 1); A0A453MGN5 (Uncharacterized protein); A0A453PD91 (Uncharacterized protein); A0A453PNK4 (AAA domain-containing protein); A0A453S112 (AAA domain-containing protein); A0A453SUU6 (DNA polymerase alpha subunit B)
DNA replication initiation, and DNA replication factor C complex: A0A452YAR6 (DNA polymerase epsilon catalytic subunit); A0A452YKS8 (DNA ligase); A0A452YLK2 (Uncharacterized protein); A0A452YQ79 (Uncharacterized protein); A0A452YXX7 (DNA primase); FEN1 (Flap endonuclease 1); A0A452ZVC5 (DNA polymerase epsilon catalytic subunit); A0A453BV69 (Uncharacterized protein); A0A453CEA3 (Proliferating cell nuclear antigen); A0A453E8X5 (DNA polymerase epsilon subunit); A0A453FGG3 (DNA_pol3_gamma3 domain-containing protein); A0A453H007 (CBFD_NFYB_HMF domain-containing protein); A0A453HGY0 (DNA_pol3_gamma3 domain-containing protein); A0A453HPT9 (Uncharacterized protein); A0A453IGE6 (Uncharacterized protein); A0A453LD09 (Uncharacterized protein); FEN1-2 (Flap endonuclease 1); A0A453PD91 (Uncharacterized protein); A0A453PNK4 (AAA domain-containing protein); A0A453S112 (AAA domain-containing protein); A0A453SUU6 (DNA polymerase alpha subunit B)
Polymerase switching, and Flap endonuclease 1: A0A452YKS8 (DNA ligase); A0A452YQ79 (Uncharacterized protein); A0A452YXX7 (DNA primase); FEN1 (Flap endonuclease 1); A0A452ZVC5 (DNA polymerase epsilon catalytic subunit); A0A453BV69 (Uncharacterized protein); A0A453CEA3 (Proliferating cell nuclear antigen); A0A453FGG3 (DNA_pol3_gamma3 domain-containing protein); A0A453HGY0 (DNA_pol3_gamma3 domain-containing protein); A0A453IGE6 (Uncharacterized protein); A0A453LD09 (Uncharacterized protein); FEN1-2 (Flap endonuclease 1); A0A453PD91 (Uncharacterized protein); A0A453PNK4 (AAA domain-containing protein); A0A453S112 (AAA domain-containing protein); A0A453SUU6 (DNA polymerase alpha subunit B)
Polymerase switching: A0A452YQ79 (Uncharacterized protein); A0A452YXX7 (DNA primase); A0A452ZVC5 (DNA polymerase epsilon catalytic subunit); A0A453BV69 (Uncharacterized protein); A0A453CEA3 (Proliferating cell nuclear antigen); A0A453FGG3 (DNA_pol3_gamma3 domain-containing protein); A0A453HGY0 (DNA_pol3_gamma3 domain-containing protein); A0A453IGE6 (Uncharacterized protein); A0A453LD09 (Uncharacterized protein); A0A453PNK4 (AAA domain-containing protein); A0A453SUU6 (DNA polymerase alpha subunit B)
DNA replication factor C complex, and Rad9: A0A452YQ79 (Uncharacterized protein); A0A453CEA3 (Proliferating cell nuclear antigen); A0A453FGG3 (DNA_pol3_gamma3 domain-containing protein); A0A453IGE6 (Uncharacterized protein); A0A453PNK4 (AAA domain-containing protein)
Alpha DNA polymerase:primase complex, and DNA polymerase epsilon catalytic subunit: A0A452YXX7 (DNA primase); A0A452ZVC5 (DNA polymerase epsilon catalytic subunit); A0A453BV69 (Uncharacterized protein); A0A453HGY0 (DNA_pol3_gamma3 domain-containing protein); A0A453SUU6 (DNA polymerase alpha subunit B)
Flap endonuclease 1, and RNA ligase: A0A452YKS8 (DNA ligase); FEN1 (Flap endonuclease 1); FEN1-2 (Flap endonuclease 1); A0A453PD91 (Uncharacterized protein); A0A453S112 (AAA domain-containing protein)
Epsilon DNA polymerase complex, and CDC45-like protein: A0A452YAR6 (DNA polymerase epsilon catalytic subunit); A0A452YLK2 (Uncharacterized protein); A0A453E8X5 (DNA polymerase epsilon subunit); A0A453H007 (CBFD_NFYB_HMF domain-containing protein); A0A453HPT9 (Uncharacterized protein)
Ctf18 RFC-like complex, and DNA replication factor C complex: A0A452ZMC0 (DNA_pol3_gamma3 domain-containing protein); A0A453CUH2 (AAA domain-containing protein); A0A453IFS3 (AAA domain-containing protein); A0A453KKJ7 (Uncharacterized protein); A0A453M142 (AAA domain-containing protein); A0A453MGN5 (Uncharacterized protein)
Mixed, incl. POLB-Dependent Long Patch Base Excision Repair, and Single strand break repair: A0A452XNX9 (Poly [ADP-ribose] polymerase); A0A452Y0G2 (Uncharacterized protein); A0A452Y6Y1 (Helicase ATP-binding domain-containing protein); A0A452ZI74 (Poly [ADP-ribose] polymerase); A0A453B2S0 (Uncharacterized protein); A0A453B903 (Uncharacterized protein); A0A453BDD9 (Uncharacterized protein); A0A453EUJ1 (PARP-type domain-containing protein); A0A453FUZ5 (BHLH domain-containing protein); A0A453G5B9 (Uncharacterized protein); A0A453IAR3 (Macro domain-containing protein); A0A453IQM4 (Uncharacterized protein); A0A453LBI2 (WD_REPEATS_REGION domain-containing protein); A0A453MGL9 (Uncharacterized protein); A0A453PYZ4 (Poly [ADP-ribose] polymerase); A0A453QLM8 (BRCT domain-containing protein); A0A453RAV2 (Uncharacterized protein); A0A453RCA7 (Uncharacterized protein); A0A453RMD7 (Uncharacterized protein); A0A453RXR3 (BSD domain-containing protein); A0A453SNG0 (Poly [ADP-ribose] polymerase)
POLB-Dependent Long Patch Base Excision Repair, and APEX1-Independent Resolution of AP Sites via the Single Nucleotide Replacement Pathway: A0A452XNX9 (Poly [ADP-ribose] polymerase); A0A452ZI74 (Poly [ADP-ribose] polymerase); A0A453EUJ1 (PARP-type domain-containing protein); A0A453G5B9 (Uncharacterized protein); A0A453IAR3 (Macro domain-containing protein); A0A453MGL9 (Uncharacterized protein); A0A453PYZ4 (Poly [ADP-ribose] polymerase); A0A453SNG0 (Poly [ADP-ribose] polymerase)
Mixed, incl. Nucleotide-excision repair complex, and Centriole: A0A452Y0G2 (Uncharacterized protein); A0A452Y6Y1 (Helicase ATP-binding domain-containing protein); A0A453B2S0 (Uncharacterized protein); A0A453B903 (Uncharacterized protein); A0A453IQM4 (Uncharacterized protein); A0A453LBI2 (WD_REPEATS_REGION domain-containing protein); A0A453RAV2 (Uncharacterized protein); A0A453RCA7 (Uncharacterized protein); A0A453RMD7 (Uncharacterized protein); A0A453RXR3 (BSD domain-containing protein)
Mixed, incl. TFIIH subunit Tfb1/GTF2H1, and HUWE1/REV1, ubiquitin-binding motif: A0A452Y6Y1 (Helicase ATP-binding domain-containing protein); A0A453B903 (Uncharacterized protein); A0A453IQM4 (Uncharacterized protein); A0A453RMD7 (Uncharacterized protein); A0A453RXR3 (BSD domain-containing protein)
Mixed, incl. Centriole, and SLIDE domain: A0A452Y0G2 (Uncharacterized protein); A0A453B2S0 (Uncharacterized protein); A0A453LBI2 (WD_REPEATS_REGION domain-containing protein); A0A453RAV2 (Uncharacterized protein); A0A453RCA7 (Uncharacterized protein)
Mixed, incl. Nucleoside diphosphate kinase, and Ribosomal protein S12, bacterial-type: A0A452ZQ63 (Uncharacterized protein); A0A453K045 (Nucleoside diphosphate kinase); A0A453K836 (Uncharacterized protein); A0A453NM15 (Uncharacterized protein); A0A453PXY6 (Uncharacterized protein)
Mixed, incl. Mitotic Telophase/Cytokinesis, and Condensin complex: A0A452XAV7 (WAPL domain-containing protein); A0A452XU53 (Uncharacterized protein); A0A452ZFI4 (Structural maintenance of chromosomes protein); A0A452ZWJ9 (SP-RING-type domain-containing protein); A0A453A0K7 (Rad21_Rec8 domain-containing protein); A0A453A2K1 (Structural maintenance of chromosomes protein); A0A453A5T4 (SMC_N domain-containing protein); A0A453ATT7 (Condensin complex subunit 1); A0A453BE01 (Uncharacterized protein); A0A453BMR8 (MAGE domain-containing protein); A0A453BQ19 (Sister chromatid cohesion protein); A0A453BSN4 (Uncharacterized protein); A0A453CBD0 (Uncharacterized protein); A0A453CCC9 (Uncharacterized protein); A0A453CYC4 (SMC hinge domain-containing protein); A0A453DV71 (Uncharacterized protein); A0A453EIV2 (Uncharacterized protein); A0A453EW81 (Condensin complex subunit 2); A0A453G0M3 (Uncharacterized protein); A0A453G3F6 (Structural maintenance of chromosomes protein); A0A453G5G7 (Rad21_Rec8_N domain-containing protein); A0A453HEJ6 (Uncharacterized protein); A0A453IMJ9 (X8 domain-containing protein); A0A453IPB1 (X8 domain-containing protein); A0A453KC90 (zf-RING-like domain-containing protein); A0A453KGI2 (AAA_23 domain-containing protein); A0A453L2S8 (Uncharacterized protein); A0A453L4V6 (Uncharacterized protein); A0A453LC01 (Uncharacterized protein); A0A453LC34 (Rad21_Rec8 domain-containing protein); A0A453M9S5 (Cnd1 domain-containing protein); A0A453MB61 (DUF641 domain-containing protein); A0A453MBF0 (Uncharacterized protein); A0A453MXJ4 (AAA_15 domain-containing protein); A0A453NMW5 (Non-structural maintenance of chromosomes element 4); A0A453P2V0 (Uncharacterized protein); A0A453PKZ6 (Condensin complex subunit 2); A0A453RAJ3 (Cnd3 domain-containing protein); A0A453RCT7 (Uncharacterized protein); A0A453RF22 (Uncharacterized protein); A0A453RVP9 (Structural maintenance of chromosomes protein); A0A453SIF9 (Non-structural maintenance of chromosomes element 4); A0A453SLI7 (Uncharacterized protein); A0A453SVA0 (Uncharacterized protein)
Mitotic Telophase/Cytokinesis, and Smc5-Smc6 complex: A0A452XAV7 (WAPL domain-containing protein); A0A452ZWJ9 (SP-RING-type domain-containing protein); A0A453A0K7 (Rad21_Rec8 domain-containing protein); A0A453A2K1 (Structural maintenance of chromosomes protein); A0A453A5T4 (SMC_N domain-containing protein); A0A453BMR8 (MAGE domain-containing protein); A0A453BQ19 (Sister chromatid cohesion protein); A0A453BSN4 (Uncharacterized protein); A0A453CBD0 (Uncharacterized protein); A0A453CCC9 (Uncharacterized protein); A0A453CYC4 (SMC hinge domain-containing protein); A0A453DV71 (Uncharacterized protein); A0A453EIV2 (Uncharacterized protein); A0A453G0M3 (Uncharacterized protein); A0A453G5G7 (Rad21_Rec8_N domain-containing protein); A0A453IMJ9 (X8 domain-containing protein); A0A453IPB1 (X8 domain-containing protein); A0A453KC90 (zf-RING-like domain-containing protein); A0A453KGI2 (AAA_23 domain-containing protein); A0A453L4V6 (Uncharacterized protein); A0A453LC01 (Uncharacterized protein); A0A453LC34 (Rad21_Rec8 domain-containing protein); A0A453MB61 (DUF641 domain-containing protein); A0A453NMW5 (Non-structural maintenance of chromosomes element 4); A0A453P2V0 (Uncharacterized protein); A0A453RCT7 (Uncharacterized protein); A0A453RVP9 (Structural maintenance of chromosomes protein); A0A453SIF9 (Non-structural maintenance of chromosomes element 4); A0A453SVA0 (Uncharacterized protein)
Mitotic Telophase/Cytokinesis: A0A452XAV7 (WAPL domain-containing protein); A0A453A0K7 (Rad21_Rec8 domain-containing protein); A0A453A2K1 (Structural maintenance of chromosomes protein); A0A453BQ19 (Sister chromatid cohesion protein); A0A453BSN4 (Uncharacterized protein); A0A453CBD0 (Uncharacterized protein); A0A453CCC9 (Uncharacterized protein); A0A453CYC4 (SMC hinge domain-containing protein); A0A453G0M3 (Uncharacterized protein); A0A453G5G7 (Rad21_Rec8_N domain-containing protein); A0A453L4V6 (Uncharacterized protein); A0A453LC01 (Uncharacterized protein); A0A453LC34 (Rad21_Rec8 domain-containing protein); A0A453MB61 (DUF641 domain-containing protein); A0A453P2V0 (Uncharacterized protein); A0A453RCT7 (Uncharacterized protein); A0A453RVP9 (Structural maintenance of chromosomes protein); A0A453SVA0 (Uncharacterized protein)
Mitotic Telophase/Cytokinesis: A0A452XAV7 (WAPL domain-containing protein); A0A453BQ19 (Sister chromatid cohesion protein); A0A453BSN4 (Uncharacterized protein); A0A453CYC4 (SMC hinge domain-containing protein); A0A453G5G7 (Rad21_Rec8_N domain-containing protein); A0A453L4V6 (Uncharacterized protein); A0A453LC01 (Uncharacterized protein); A0A453P2V0 (Uncharacterized protein); A0A453RCT7 (Uncharacterized protein); A0A453RVP9 (Structural maintenance of chromosomes protein)
Establishment of Sister Chromatid Cohesion: A0A452XAV7 (WAPL domain-containing protein); A0A453L4V6 (Uncharacterized protein); A0A453LC01 (Uncharacterized protein); A0A453RCT7 (Uncharacterized protein); A0A453RVP9 (Structural maintenance of chromosomes protein)
Establishment of Sister Chromatid Cohesion: A0A453A0K7 (Rad21_Rec8 domain-containing protein); A0A453A2K1 (Structural maintenance of chromosomes protein); A0A453CBD0 (Uncharacterized protein); A0A453CCC9 (Uncharacterized protein); A0A453G0M3 (Uncharacterized protein); A0A453LC34 (Rad21_Rec8 domain-containing protein); A0A453MB61 (DUF641 domain-containing protein); A0A453SVA0 (Uncharacterized protein)
Smc5-Smc6 complex, and Negative regulation of transcription by RNA polymerase II: A0A452ZWJ9 (SP-RING-type domain-containing protein); A0A453A5T4 (SMC_N domain-containing protein); A0A453BMR8 (MAGE domain-containing protein); A0A453DV71 (Uncharacterized protein); A0A453EIV2 (Uncharacterized protein); A0A453IMJ9 (X8 domain-containing protein); A0A453KC90 (zf-RING-like domain-containing protein); A0A453KGI2 (AAA_23 domain-containing protein); A0A453NMW5 (Non-structural maintenance of chromosomes element 4); A0A453SIF9 (Non-structural maintenance of chromosomes element 4)
Smc5-Smc6 complex: A0A452ZWJ9 (SP-RING-type domain-containing protein); A0A453BMR8 (MAGE domain-containing protein); A0A453KC90 (zf-RING-like domain-containing protein); A0A453KGI2 (AAA_23 domain-containing protein); A0A453SIF9 (Non-structural maintenance of chromosomes element 4)
Condensin complex, and Mitotic chromosome condensation: A0A452XU53 (Uncharacterized protein); A0A452ZFI4 (Structural maintenance of chromosomes protein); A0A453ATT7 (Condensin complex subunit 1); A0A453EW81 (Condensin complex subunit 2); A0A453G3F6 (Structural maintenance of chromosomes protein); A0A453L2S8 (Uncharacterized protein); A0A453M9S5 (Cnd1 domain-containing protein); A0A453MBF0 (Uncharacterized protein); A0A453MXJ4 (AAA_15 domain-containing protein); A0A453PKZ6 (Condensin complex subunit 2); A0A453RAJ3 (Cnd3 domain-containing protein)
Mitotic chromosome condensation: A0A452ZFI4 (Structural maintenance of chromosomes protein); A0A453ATT7 (Condensin complex subunit 1); A0A453EW81 (Condensin complex subunit 2); A0A453G3F6 (Structural maintenance of chromosomes protein); A0A453RAJ3 (Cnd3 domain-containing protein)
Mixed, incl. Protein of unknown function DUF3339, and Fanconi Anemia Pathway: A0A452XIS8 (Uncharacterized protein); A0A452XIV9 (Uncharacterized protein); A0A452XIY1 (Uncharacterized protein); A0A452XTI8 (UBIQUITIN_CONJUGAT_2 domain-containing protein); A0A452XX74 (ERCC4 domain-containing protein); A0A452Y3X4 (LOB domain-containing protein); A0A452YMR5 (Uncharacterized protein); A0A452ZHB2 (Uncharacterized protein); A0A452ZJG5 (Uncharacterized protein); A0A453A9H1 (FPG_CAT domain-containing protein); A0A453AL82 (Uncharacterized protein); A0A453BMI9 (Uncharacterized protein); A0A453BT01 (BHLH domain-containing protein); A0A453BV62 (Uncharacterized protein); A0A453BV83 (Uncharacterized protein); A0A453CRS3 (Uncharacterized protein); A0A453CRY4 (Uncharacterized protein); A0A453DAB9 (POLAc domain-containing protein); A0A453DHX1 (AA_TRNA_LIGASE_II domain-containing protein); A0A453E0N7 (Uncharacterized protein); A0A453E0X4 (Uncharacterized protein); A0A453F145 (Uncharacterized protein); A0A453FQ45 (NTF2 domain-containing protein); A0A453FU49 (LOB domain-containing protein); A0A453FXQ1 (Uncharacterized protein); A0A453GAJ3 (BHLH domain-containing protein); A0A453GCR1 (Uncharacterized protein); A0A453GM41 (ERCC4 domain-containing protein); A0A453H9V5 (Uncharacterized protein); A0A453HR76 (GIY-YIG domain-containing protein); A0A453I4F9 (Uncharacterized protein); A0A453I9L2 (Uncharacterized protein); A0A453ICV7 (Uncharacterized protein); A0A453IK97 (53EXOc domain-containing protein); A0A453ITW2 (Uncharacterized protein); A0A453J416 (Uncharacterized protein); A0A453JB99 (Uncharacterized protein); A0A453JBN6 (ERCC4 domain-containing protein); A0A453KXB3 (BHLH domain-containing protein); A0A453L704 (BHLH domain-containing protein); A0A453L8D6 (NTF2 domain-containing protein); A0A453LGP0 (AA_TRNA_LIGASE_II domain-containing protein); A0A453N1T4 (BHLH domain-containing protein); A0A453N1T9 (BHLH domain-containing protein); A0A453NFC7 (Uncharacterized protein); A0A453PD04 (Structure-specific endonuclease subunit SLX1 homolog); A0A453PGZ6 (BHLH domain-containing protein); A0A453PW80 (BHLH domain-containing protein); A0A453QV28 (Fanconi-associated nuclease); A0A453QWJ7 (Uncharacterized protein); A0A453QYM3 (BHLH domain-containing protein); A0A453RM87 (BHLH domain-containing protein); A0A453RMM9 (NTF2 domain-containing protein); A0A453RWA8 (POLAc domain-containing protein); A0A453RYL3 (RING-type domain-containing protein); A0A453S2C3 (Uncharacterized protein); A0A453S9Y4 (BHLH domain-containing protein); A0A453T6Z2 (FPG_CAT domain-containing protein)
Mixed, incl. Protein of unknown function DUF3339, and Fanconi Anemia Pathway: A0A452XIS8 (Uncharacterized protein); A0A452XIV9 (Uncharacterized protein); A0A452XIY1 (Uncharacterized protein); A0A452XTI8 (UBIQUITIN_CONJUGAT_2 domain-containing protein); A0A452XX74 (ERCC4 domain-containing protein); A0A452Y3X4 (LOB domain-containing protein); A0A452YMR5 (Uncharacterized protein); A0A452ZJG5 (Uncharacterized protein); A0A453AL82 (Uncharacterized protein); A0A453BMI9 (Uncharacterized protein); A0A453BT01 (BHLH domain-containing protein); A0A453BV62 (Uncharacterized protein); A0A453BV83 (Uncharacterized protein); A0A453CRS3 (Uncharacterized protein); A0A453CRY4 (Uncharacterized protein); A0A453DAB9 (POLAc domain-containing protein); A0A453DHX1 (AA_TRNA_LIGASE_II domain-containing protein); A0A453E0N7 (Uncharacterized protein); A0A453E0X4 (Uncharacterized protein); A0A453F145 (Uncharacterized protein); A0A453FQ45 (NTF2 domain-containing protein); A0A453FU49 (LOB domain-containing protein); A0A453FXQ1 (Uncharacterized protein); A0A453GAJ3 (BHLH domain-containing protein); A0A453GCR1 (Uncharacterized protein); A0A453GM41 (ERCC4 domain-containing protein); A0A453H9V5 (Uncharacterized protein); A0A453HR76 (GIY-YIG domain-containing protein); A0A453I4F9 (Uncharacterized protein); A0A453I9L2 (Uncharacterized protein); A0A453ICV7 (Uncharacterized protein); A0A453IK97 (53EXOc domain-containing protein); A0A453ITW2 (Uncharacterized protein); A0A453J416 (Uncharacterized protein); A0A453JB99 (Uncharacterized protein); A0A453JBN6 (ERCC4 domain-containing protein); A0A453KXB3 (BHLH domain-containing protein); A0A453L704 (BHLH domain-containing protein); A0A453L8D6 (NTF2 domain-containing protein); A0A453LGP0 (AA_TRNA_LIGASE_II domain-containing protein); A0A453N1T4 (BHLH domain-containing protein); A0A453N1T9 (BHLH domain-containing protein); A0A453PD04 (Structure-specific endonuclease subunit SLX1 homolog); A0A453PGZ6 (BHLH domain-containing protein); A0A453PW80 (BHLH domain-containing protein); A0A453QV28 (Fanconi-associated nuclease); A0A453QWJ7 (Uncharacterized protein); A0A453QYM3 (BHLH domain-containing protein); A0A453RM87 (BHLH domain-containing protein); A0A453RMM9 (NTF2 domain-containing protein); A0A453RWA8 (POLAc domain-containing protein); A0A453S2C3 (Uncharacterized protein); A0A453S9Y4 (BHLH domain-containing protein)
Mixed, incl. Protein of unknown function DUF3339, and Fanconi Anemia Pathway: A0A452XIS8 (Uncharacterized protein); A0A452XIV9 (Uncharacterized protein); A0A452XIY1 (Uncharacterized protein); A0A452XTI8 (UBIQUITIN_CONJUGAT_2 domain-containing protein); A0A452XX74 (ERCC4 domain-containing protein); A0A452Y3X4 (LOB domain-containing protein); A0A452YMR5 (Uncharacterized protein); A0A452ZJG5 (Uncharacterized protein); A0A453AL82 (Uncharacterized protein); A0A453BMI9 (Uncharacterized protein); A0A453BT01 (BHLH domain-containing protein); A0A453BV62 (Uncharacterized protein); A0A453CRS3 (Uncharacterized protein); A0A453CRY4 (Uncharacterized protein); A0A453DAB9 (POLAc domain-containing protein); A0A453DHX1 (AA_TRNA_LIGASE_II domain-containing protein); A0A453E0N7 (Uncharacterized protein); A0A453E0X4 (Uncharacterized protein); A0A453F145 (Uncharacterized protein); A0A453FQ45 (NTF2 domain-containing protein); A0A453FU49 (LOB domain-containing protein); A0A453FXQ1 (Uncharacterized protein); A0A453GAJ3 (BHLH domain-containing protein); A0A453GCR1 (Uncharacterized protein); A0A453GM41 (ERCC4 domain-containing protein); A0A453H9V5 (Uncharacterized protein); A0A453HR76 (GIY-YIG domain-containing protein); A0A453I4F9 (Uncharacterized protein); A0A453I9L2 (Uncharacterized protein); A0A453ICV7 (Uncharacterized protein); A0A453IK97 (53EXOc domain-containing protein); A0A453J416 (Uncharacterized protein); A0A453JB99 (Uncharacterized protein); A0A453JBN6 (ERCC4 domain-containing protein); A0A453KXB3 (BHLH domain-containing protein); A0A453L704 (BHLH domain-containing protein); A0A453L8D6 (NTF2 domain-containing protein); A0A453LGP0 (AA_TRNA_LIGASE_II domain-containing protein); A0A453N1T4 (BHLH domain-containing protein); A0A453PD04 (Structure-specific endonuclease subunit SLX1 homolog); A0A453PW80 (BHLH domain-containing protein); A0A453QV28 (Fanconi-associated nuclease); A0A453QWJ7 (Uncharacterized protein); A0A453QYM3 (BHLH domain-containing protein); A0A453RM87 (BHLH domain-containing protein); A0A453RMM9 (NTF2 domain-containing protein); A0A453RWA8 (POLAc domain-containing protein)
Mixed, incl. Protein of unknown function DUF3339, and Fanconi Anemia Pathway: A0A452XIV9 (Uncharacterized protein); A0A452XIY1 (Uncharacterized protein); A0A452XTI8 (UBIQUITIN_CONJUGAT_2 domain-containing protein); A0A452XX74 (ERCC4 domain-containing protein); A0A452Y3X4 (LOB domain-containing protein); A0A452YMR5 (Uncharacterized protein); A0A452ZJG5 (Uncharacterized protein); A0A453AL82 (Uncharacterized protein); A0A453BMI9 (Uncharacterized protein); A0A453BT01 (BHLH domain-containing protein); A0A453BV62 (Uncharacterized protein); A0A453CRS3 (Uncharacterized protein); A0A453DAB9 (POLAc domain-containing protein); A0A453DHX1 (AA_TRNA_LIGASE_II domain-containing protein); A0A453E0N7 (Uncharacterized protein); A0A453E0X4 (Uncharacterized protein); A0A453F145 (Uncharacterized protein); A0A453FQ45 (NTF2 domain-containing protein); A0A453FU49 (LOB domain-containing protein); A0A453FXQ1 (Uncharacterized protein); A0A453GCR1 (Uncharacterized protein); A0A453GM41 (ERCC4 domain-containing protein); A0A453H9V5 (Uncharacterized protein); A0A453HR76 (GIY-YIG domain-containing protein); A0A453I4F9 (Uncharacterized protein); A0A453I9L2 (Uncharacterized protein); A0A453ICV7 (Uncharacterized protein); A0A453IK97 (53EXOc domain-containing protein); A0A453J416 (Uncharacterized protein); A0A453JB99 (Uncharacterized protein); A0A453JBN6 (ERCC4 domain-containing protein); A0A453KXB3 (BHLH domain-containing protein); A0A453L704 (BHLH domain-containing protein); A0A453L8D6 (NTF2 domain-containing protein); A0A453LGP0 (AA_TRNA_LIGASE_II domain-containing protein); A0A453PD04 (Structure-specific endonuclease subunit SLX1 homolog); A0A453PW80 (BHLH domain-containing protein); A0A453QV28 (Fanconi-associated nuclease); A0A453QWJ7 (Uncharacterized protein); A0A453RM87 (BHLH domain-containing protein); A0A453RWA8 (POLAc domain-containing protein)
